# Vesicle trafficking > endocytic trafficking > ESCRT-mediated sorting > ESCRT-II complex > component VPS22

Organism: Gossypium hirsutum
Source: MapMan bin assignment (PLAZA 5.0)

Genes assigned to this bin (2):
- Gohir.A01G078600
- Gohir.D01G065700

Identifier: 22.4.1.2.1
Parent bin: Vesicle trafficking > endocytic trafficking > ESCRT-mediated sorting > ESCRT-II complex
